A KEGG organism pathway
Organism: Yersinia aleksiciae (Prokaryotes > Bacteria > Enterobacteria > Yersinia)
Genes are placed on KEGG's reference pathway by orthology. The organism may not use every step.

Genes
  secY (ACZ76_07670): preprotein translocase subunit SecY [K03076]
  secE (ACZ76_07505): preprotein translocase subunit SecE [K03073]
  secG (ACZ76_11450): preprotein translocase subunit SecG [K03075]
  secD (ACZ76_13865): preprotein translocase subunit SecD [K03072]
  ACZ76_13870: preprotein translocase subunit SecF [K03074]
  yajC (ACZ76_13860): preprotein translocase subunit YajC [K03210]
  ACZ76_08865: membrane protein insertase [K03217]
  secA (ACZ76_12515): preprotein translocase subunit SecA [K03070; EC 7.4.2.8]
  ACZ76_09585: preprotein translocase subunit SecB [K03071]
  ACZ76_12510: Secretion monitor [K13301]
  ACZ76_13405: signal recognition particle [K03106; EC 3.6.5.4]
  ACZ76_10340: cell division protein FtsY [K03110]
  ACZ76_10525: preprotein translocase subunit TatA [K03116]
  ACZ76_10530: preprotein translocase subunit TatB [K03117]
  ACZ76_10535: twin-arginine protein translocation system subunit TatC [K03118]
  ACZ76_14575: preprotein translocase subunit TatA [K03425]
  ACZ76_03995: signal peptidase I [K03100; EC 3.4.21.89]
  lspA (ACZ76_12230): lipoprotein signal peptidase [K03101; EC 3.4.23.36]

Name of this pathway: Protein export - Yersinia aleksiciae
KEGG pathway yak03060
Class: Genetic Information Processing > Folding, sorting and degradation

The protein export is the active transport of proteins from the cytoplasm to the exterior of the cell, or to the periplasmic compartment in Gram-negative bacteria. The sec dependent pathway is the general protein export system that transports newly synthesized proteins into or across the cell membrane. The translocation channel is formed from a conserved trimeric membrane protein complex, called the Sec61/SecY complex. The twin-arginine translocation (Tat) pathway is another protein transport system that transports folded proteins in bacteria, archaea, and chloroplasts. Many Tat systems comprise three functionally different membrane proteins, TatA, TatB, and TatC, but TatA and TatE seem to have overlapping functions, with TatA having by far the more important role.
